ZNF689: predicted functional interactions
Reactome functional interaction network. Organism: Homo sapiens.

ZNF689 has a predicted functional interaction (classifier score) with CNBP (0.91), KLF16 (0.89), SCRT1 (0.89), VEZF1 (0.92), YAF2 (0.91), ZBTB38 (0.93), ZBTB40 (0.97), ZBTB47 (0.96), ZFP1 (0.89), ZFP3 (0.88), ZFP62 (0.89), ZFP82 (0.90), ZIK1 (0.88), ZIM3 (0.89), ZNF100 (0.89), ZNF101 (0.89), ZNF14 (0.93), ZNF142 (0.89), ZNF155 (0.89), ZNF169 (0.97), ZNF184 (0.96), ZNF197 (0.96), ZNF208 (0.89), ZNF223 (0.89), ZNF225 (0.89), ZNF226 (0.89), ZNF233 (0.89), ZNF304 (0.90), ZNF319 (0.89), ZNF324B (0.96), ZNF329 (0.89), ZNF358 (0.89), ZNF383 (0.89), ZNF416 (0.88), ZNF417 (0.89), ZNF418 (0.89), ZNF430 (0.89), ZNF433 (0.91), ZNF44 (0.89), ZNF440 (0.89), ZNF441 (0.89), ZNF442 (0.89), ZNF443 (0.91), ZNF454 (0.89), ZNF467 (0.96), ZNF48 (0.90), ZNF480 (0.89), ZNF485 (0.89), ZNF486 (0.89), ZNF491 (0.89), ZNF493 (0.90), ZNF497 (0.89), ZNF514 (0.89), ZNF517 (0.89), ZNF524 (0.89), ZNF528 (0.89), ZNF530 (0.89), ZNF534 (0.89), ZNF548 (0.89), ZNF549 (0.89), ZNF554 (0.89), ZNF558 (0.89), ZNF563 (0.89), ZNF566 (0.89), ZNF57 (0.89), ZNF574 (0.98), ZNF581 (0.89), ZNF583 (0.89), ZNF584 (0.89), ZNF610 (0.89), ZNF615 (0.89), ZNF623 (0.89), ZNF625 (0.89), ZNF627 (0.91), ZNF646 (0.88), ZNF653 (0.89), ZNF664 (0.89), ZNF665 (0.89), ZNF670 (0.89), ZNF680 (0.89), ZNF682 (0.89), ZNF683 (0.89), ZNF687 (0.88), ZNF696 (0.89), ZNF700 (0.89), ZNF701 (0.89), ZNF707 (0.96), ZNF708 (0.89), ZNF709 (0.89), ZNF713 (0.89), ZNF726 (0.89), ZNF768 (0.89), ZNF773 (0.96), ZNF777 (0.97), ZNF778 (0.91), ZNF785 (0.89), ZNF786 (0.89), ZNF791 (0.89), ZNF799 (0.89), ZNF800 (0.89), ZNF808 (0.89), ZNF823 (0.89), ZNF844 (0.89), ZNF878 (0.89), ZSCAN4 (0.89).